Chlorella Ohadii GEM (fayazsoleymani/c_ohadii_GEM): C4 photosynthetic carbon assimilation cycle, PEPCK type
Organism: Chlorella ohadii
7 reactions and 14 genes.

1. Hydorogen-peroxide:hydrogen-peroxide oxidoreductase (RXN-14189), EC 1.11.1.6
   hydrogen peroxide + methanol => formaldehyde + 2 H2O  (cytoplasm)
   Genes: KAI7836612.1 or KAI7838757.1
   KEGG R00602

2. 3'-phosphoadenylyl-sulfate:alcohol sulfotransferase (ALCOHOL-SULFOTRANSFERASE-RXN), EC 2.8.2.2
   3'-phosphoadenylyl-sulfate + Alcohols => Organo-Sulfates + H+ + adenosine 3',5'-bisphosphate  (endoplasmicReticulum)
   Genes: KAI7841289.1
   KEGG R00629

3. glucose 1-phosphate adenylyltransferase;ADP-glucose pyrophosphorylase;glucose-1-phosphate adenylyltransferase_cytoplasm (GLUC1PADENYLTRANS-RXN), EC 2.7.7.27
   alpha-D-glucopyranose 1-phosphate + H+ + ATP => diphosphate + ADP-alpha-D-glucose  (cytoplasm)
   Genes: KAI7839496.1 and KAI7842730.1 and KAI7843515.1
   KEGG R00948

4. tRXN_CHLOROACETALDEHYDE_en_cy
   chloroacetaldehyde [endoplasmicReticulum] => chloroacetaldehyde [cytoplasm]

5. beta-carbonic anhydrase;carbonate dehydratase (RXN0-5224), EC 4.2.1.1
   CO2 + H2O => H+ + hydrogencarbonate  (cytoplasm)
   Genes: KAI7838875.1 or KAI7839446.1 or KAI7846013.1 or KAI7846014.1

6. phosphoenolpyruvate carboxylase (PEPCARBOX-RXN), EC 4.1.1.31
   phosphoenolpyruvate + hydrogencarbonate => phosphate + oxaloacetate  (cytoplasm)
   Genes: KAI7846334.1 or KAI7840424.1 or KAI7840423.1
   KEGG R00345

7. D-threo-isocitrate hydro-lyase (cis-aconitate-forming);aconitate hydratase;aconitase (ACONITATEHYDR-RXN)
   H2O + cis-Aconitate => D-threo-isocitrate  (mitochondrion)
   Genes: KAI7840319.1
   KEGG R01900 Closed in the default model.